Quorum sensing - Mammaliicoccus vitulinus
KEGG pathway mvt02024
Organism: Mammaliicoccus vitulinus (Prokaryotes > Bacteria > Bacilli > Mammaliicoccus)
Derived from the reference map by orthology, which does not show that the pathway is active here.
Class: Cellular Processes > Cellular community - prokaryotes

[Interactions and regulation (reference wiring, genes placed by orthology)]
  I6J10_07395 [agrD] is linked to I6J10_07400 [agrC] via AIP-1/AIP-2/AIP-3.
  I6J10_07400 [agrC] activates I6J10_07405 [agrA] by phosphorylation.
  I6J10_07405 [agrA] induces expression of I6J10_07405 [agrA], I6J10_07400 [agrC], I6J10_07395 [agrD] and I6J10_07390 [agrB].
  I6J10_08070 [luxS] is linked to R-THMF (relation type not given).
  I6J10_07390 [agrB] is linked to I6J10_07400 [agrC] via GBAP.
  I6J10_07405 [agrA] induces expression of I6J10_05620 [sspA]/I6J10_12330 [sspA].
  I6J10_07985 [spo0F] activates I6J10_05035 [spo0A] by phosphorylation.

[Genes]
  I6J10_08070: S-ribosylhomocysteine lyase [K07173; EC 4.4.1.21]
  hfq (I6J10_03925): RNA chaperone Hfq [K03666]
  I6J10_04315: anthranilate synthase component I [K01657; EC 4.1.3.27]
  I6J10_04320: aminodeoxychorismate/anthranilate synthase component II [K01658; EC 4.1.3.27]
  I6J10_09795: N-acyl homoserine lactonase family protein [K13075; EC 3.1.1.81]
  I6J10_04620: YPDG domain-containing protein [K20276]
  I6J10_02295: AMP-binding protein [K01897; EC 6.2.1.3]
  I6J10_10345: AMP-binding protein [K01897; EC 6.2.1.3]
  ribD (I6J10_06380): bifunctional diaminohydroxyphosphoribosylaminopyrimidine deaminase/5-amino-6-(5-phosphoribosylamino)uracil reductase RibD [K11752; EC 3.5.4.26, 1.1.1.193]
  I6J10_06830: DMT family transporter [K09936]
  I6J10_06835: DMT family transporter [K09936]
  I6J10_08865: DMT family transporter [K09936]
  I6J10_07395: cyclic lactone autoinducer peptide [K07800]
  I6J10_07390: accessory gene regulator AgrB [K07813]
  I6J10_07400: GHKL domain-containing protein [K07706; EC 2.7.13.3]
  I6J10_07405: response regulator transcription factor [K07707]
  I6J10_06340: MarR family transcriptional regulator [K20338]
  I6J10_08160: hypothetical protein [K20338]
  I6J10_02005: peptide ABC transporter substrate-binding protein [K15580]
  I6J10_02010: peptide ABC transporter substrate-binding protein [K15580]
  I6J10_02015: peptide ABC transporter substrate-binding protein [K15580]
  I6J10_02020: peptide ABC transporter substrate-binding protein [K15580]
  I6J10_01985: ABC transporter permease [K15581]
  I6J10_01990: ABC transporter permease [K15582]
  I6J10_01995: ABC transporter ATP-binding protein [K15583]
  I6J10_02000: ATP-binding cassette domain-containing protein [K10823]
  yidC (I6J10_07805): membrane protein insertase YidC [K03217]
  yidC (I6J10_10085): membrane protein insertase YidC [K03217]
  I6J10_05620: serine protease [K01318; EC 3.4.21.19]
  I6J10_12330: trypsin-like peptidase domain-containing protein [K01318; EC 3.4.21.19]
  I6J10_02200: competence protein ComK [K02250]
  secDF (I6J10_05680): protein translocase subunit SecDF [K12257]
  secE (I6J10_11905): preprotein translocase subunit SecE [K03073]
  secG (I6J10_01290): preprotein translocase subunit SecG [K03075]
  secY (I6J10_08360): preprotein translocase subunit SecY [K03076]
  yajC (I6J10_05685): preprotein translocase subunit YajC [K03210]
  secA (I6J10_01150): preprotein translocase subunit SecA [K03070; EC 7.4.2.8]
  ftsY (I6J10_03340): signal recognition particle-docking protein FtsY [K03110]
  ffh (I6J10_03350): signal recognition particle protein [K03106; EC 3.6.5.4]
  I6J10_07985: response regulator [K02490]
  I6J10_05035: response regulator [K07699]
